Organism: Aminipila butyrica. Proteins placed by automatic annotation (unreviewed entries).

Sub-pathway: 1-deoxy-D-xylulose 5-phosphate from D-glyceraldehyde 3-phosphate and pyruvate
Step 1 of 1: 1-deoxy-D-xylulose-5-phosphate synthase (EC 2.2.1.7). Genes: dxs (Ami103574_08750, A0A858BTR8)
  D-glyceraldehyde 3-phosphate + pyruvate + H(+) = 1-deoxy-D-xylulose 5-phosphate + CO2 [RHEA:12605]

Pathway: 1-deoxy-D-xylulose 5-phosphate biosynthesis (metabolic intermediate biosynthesis) in Aminipila butyrica.
